Organism: Triticum turgidum
Source: MapMan bin assignment (PLAZA 5.0)

Genes assigned to this bin (5):
TRITD3Av1G259880, TRITD3Av1G260200, TRITD3Bv1G253850, TRITD3Bv1G254660, TRITD3Bv1G254710

MapMan bin: Coenzyme metabolism > thiamine pyrophosphate biosynthesis > thiazole biosynthesis > hydoxyethylthiazole kinase
Identifier: 7.2.2.2
Parent bin: Coenzyme metabolism > thiamine pyrophosphate biosynthesis > thiazole biosynthesis
